Phosphatidylglycerol biosynthesis in Pipistrellus kuhlii

Class: Phospholipid metabolism. Proteins placed by automatic annotation (unreviewed entries).

Sub-pathway: phosphatidylglycerol from CDP-diacylglycerol
Step 1 of 2: CDP-diacylglycerol--glycerol-3-phosphate 1-phosphatidyltransferase (EC 2.7.8.5). Genes: mPipKuh1_013427 (A0A7J7SEX4)
  a CDP-1,2-diacyl-sn-glycerol + sn-glycerol 3-phosphate = a 1,2-diacyl-sn-glycero-3-phospho-(1'-sn-glycero-3'-phosphate) + CMP + H(+) [RHEA:12593]
